Pathway: Starch and sucrose metabolism - Halosimplex rubrum
KEGG pathway hrr00500
Organism: Halosimplex rubrum (Prokaryotes > Archaea > Methanobacteriota > Halosimplex)
The steps and any description are KEGG's general ones. This genome's genes are matched to them by orthology.
Class: Metabolism > Carbohydrate metabolism

Reactions
Starch => D-Glucose 1-phosphate. Starch + Orthophosphate <=> Amylose + D-Glucose 1-phosphate (R02111, EC 2.4.1.1). Catalysed by 4-alpha-glucanotransferase: malQ (HZS55_18120).
D-Glucose 1-phosphate <=> D-Glucose 6-phosphate (R08639, EC 5.4.2.2). Catalysed by phosphomannomutase / phosphoglucomutase: glmM (HZS55_02795).
D-Glucose => D-Glucose 6-phosphate. ATP + D-Glucose <=> ADP + D-Glucose 6-phosphate (R00299, EC 2.7.1.2). Catalysed by glucokinase: HZS55_16445.
D-Glucose 6-phosphate <=> D-Fructose 6-phosphate (R00771, EC 5.3.1.9). Catalysed by glucose-6-phosphate isomerase: HZS55_05100.
UDP-glucose + D-Glucose 6-phosphate => alpha,alpha'-Trehalose 6-phosphate. UDP-glucose + alpha-D-Glucose 6-phosphate <=> UDP + alpha,alpha'-Trehalose 6-phosphate (R02737, EC 2.4.1.15). Catalysed by trehalose 6-phosphate synthase/phosphatase: HZS55_22205.
alpha,alpha'-Trehalose 6-phosphate => alpha,alpha-Trehalose. alpha,alpha'-Trehalose 6-phosphate + H2O <=> alpha,alpha-Trehalose + Orthophosphate (R02778, EC 3.1.3.12). Catalysed by trehalose 6-phosphate phosphatase: otsB (HZS55_22200); trehalose 6-phosphate synthase/phosphatase: HZS55_22205.
Cellobiose => D-Glucose. Cellobiose + H2O <=> 2 D-Glucose (R00306, EC 3.2.1.21). Catalysed by beta-glucosidase: HZS55_06660, HZS55_13380, HZS55_21590.
Cellulose => Cellodextrin. Cellulose + H2O <=> Cellulose + Cellodextrin (R11307, EC 3.2.1.4). Catalysed by endoglucanase: HZS55_07855, HZS55_16675, HZS55_21965.
Cellodextrin => Cellobiose + D-Glucose. Cellodextrin + (n-2) H2O <=> (n-2) D-Glucose + Cellobiose (R02887, EC 3.2.1.21). Catalysed by beta-glucosidase: HZS55_06660, HZS55_13380, HZS55_21590.
Cellodextrin <=> Cellobiose (R11308, EC 3.2.1.4). Catalysed by endoglucanase: HZS55_07855, HZS55_16675, HZS55_21965.
Starch <=> Dextrin + Maltose (R02112, EC 3.2.1.133). Catalysed by cyclomaltodextrinase / maltogenic alpha-amylase / neopullulanase: HZS55_18135.
Maltose => D-Glucose. Maltose + H2O <=> 2 D-Glucose (R00028, EC 3.2.1.20). Catalysed by alpha-glucosidase: HZS55_02460.
Maltose => D-Glucose + Amylose. Amylose + n D-Glucose <=> n Maltose (R05196, EC 2.4.1.25). Catalysed by 4-alpha-glucanotransferase: malQ.
Dextrin => D-Glucose. Dextrin + H2O <=> D-Glucose + Dextrin (R01791, EC 3.2.1.10). Catalysed by oligo-1,6-glucosidase: HZS55_12365, HZS55_12370.
Cyclomaltodextrin => Maltodextrin. Cyclomaltodextrin + H2O <=> Maltodextrin (R03122, EC 3.2.1.54). Catalysed by cyclomaltodextrinase / maltogenic alpha-amylase / neopullulanase: HZS55_18135.
Maltodextrin => Maltose. Maltodextrin + H2O <=> Maltose (R11262, EC 3.2.1.133). Catalysed by cyclomaltodextrinase / maltogenic alpha-amylase / neopullulanase: HZS55_18135.
Sucrose => D-Glucose + D-Fructose. Sucrose + H2O <=> D-Fructose + D-Glucose (R00801, EC 3.2.1.10, 3.2.1.20, 3.2.1.26). Catalysed by oligo-1,6-glucosidase: HZS55_12365, HZS55_12370; alpha-glucosidase: HZS55_02460; beta-fructofuranosidase: HZS55_13755.
D-Fructose => D-Fructose 6-phosphate. ATP + D-Fructose <=> ADP + D-Fructose 6-phosphate (R00760, EC 2.7.1.4). Catalysed by fructokinase: HZS55_01110, HZS55_13760.
Sucrose 6-phosphate => D-Fructose + D-Glucose 6-phosphate. Sucrose 6-phosphate + H2O <=> D-Fructose + D-Glucose 6-phosphate (R03921, EC 3.2.1.26). Catalysed by beta-fructofuranosidase: HZS55_13755.
Isomaltose => D-Glucose. Isomaltose + H2O <=> alpha-D-Glucose + D-Glucose (R01718, EC 3.2.1.10). Catalysed by oligo-1,6-glucosidase: HZS55_12365, HZS55_12370.
Sucrose => Levan + D-Glucose. D-Glucose + Levan <=> Sucrose + Levan (R05140, EC 2.4.1.10). Catalysed by levansucrase: HZS55_13745.
beta-D-Glucoside => D-Glucose. beta-D-Glucoside + H2O <=> D-Glucose + ROH (R03527, EC 3.2.1.21). Catalysed by beta-glucosidase: HZS55_06660, HZS55_13380, HZS55_21590.
